Organism: Solanum tuberosum
Source: MapMan bin assignment (PLAZA 5.0)

Adenosine (8):
LOC102602351 PGSC0003DMG400002411 PGSC0003DMG402020324 LOC102597470 LOC102581625 LOC102581956 PGSC0003DMG400015284 PGSC0003DMG401020324

N6-methyladenosine reading (3):
LOC102583016 LOC102589124 LOC102591006

N6-methyladenosine demethylation (5):
LOC102602285 LOC102587862 PGSC0003DMG400023875 LOC102603657 LOC102578652

N6-methylated AMP degradation (1):
- LOC102596118 (adenosine deaminase-like protein)

MapMan bin: RNA processing > RNA modification > mRNA methylation
Identifier: 16.5.8
Parent bin: RNA processing > RNA modification
Child terms with annotated genes: RNA processing > RNA modification > mRNA methylation > adenosine N6-methylation (8); RNA processing > RNA modification > mRNA methylation > N6-methyladenosine methylation reading (3); RNA processing > RNA modification > mRNA methylation > N6-methyladenosine demethylation (5); RNA processing > RNA modification > mRNA methylation > N6-methylated AMP degradation (1)
